Menaquinone biosynthesis in Comamonas antarctica

Class: Quinol/quinone metabolism. Proteins placed by automatic annotation (unreviewed entries).

Sub-pathway: menaquinol from 1,4-dihydroxy-2-naphthoate
Step 2 of 2: demethylmenaquinone methyltransferase (EC 2.1.1.163); 2-methoxy-6-polyprenyl-1,4-benzoquinol methylase (EC 2.1.1.201). Genes: ubiE (HUK68_15550, A0A6N1X8M9)
  a 2-demethylmenaquinol + S-adenosyl-L-methionine = a menaquinol + S-adenosyl-L-homocysteine + H(+) [RHEA:42640]
  a 2-methoxy-6-(all-trans-polyprenyl)benzene-1,4-diol + S-adenosyl-L-methionine = a 5-methoxy-2-methyl-3-(all-trans-polyprenyl)benzene-1,4-diol + S-adenosyl-L-homocysteine + H(+) [RHEA:28286]
